Folate biosynthesis - Osmia bicornis bicornis (red mason bee)
KEGG pathway obb00790
Organism: Osmia bicornis bicornis (red mason bee) (Eukaryotes > Animals > Insects > Hymenoptera)
Projected from a reference pathway through KEGG orthologs, so not all of it need apply to this organism.
Class: Metabolism > Metabolism of cofactors and vitamins

Molybdenum cofactor biosynthesis, GTP => molybdenum cofactor (module M00880, complete in this genome)
(1) GTP => (8S)-3',8-Cyclo-7,8-dihydroguanosine 5'-triphosphate. GTP + S-Adenosyl-L-methionine + Reduced acceptor <=> (8S)-3',8-Cyclo-7,8-dihydroguanosine 5'-triphosphate + 5'-Deoxyadenosine + L-Methionine + Acceptor (R09394, EC 4.1.99.22). Catalysed by GTP 3',8-cyclase / cyclic pyranopterin monophosphate synthase: Mocs1 (114871823).
(2) (8S)-3',8-Cyclo-7,8-dihydroguanosine 5'-triphosphate => Precursor Z. (8S)-3',8-Cyclo-7,8-dihydroguanosine 5'-triphosphate + H2O <=> Precursor Z + Diphosphate (R11372, EC 4.6.1.17). Catalysed by GTP 3',8-cyclase / cyclic pyranopterin monophosphate synthase: Mocs1.
(3) Precursor Z => Molybdopterin. Precursor Z + 2 Thiocarboxy-[sulfur-carrier protein] <=> Molybdopterin + 2 Sulfur-carrier protein (R09395, EC 2.8.1.12). Catalysed by molybdopterin synthase catalytic subunit: Mocs2B (114875674).
(4) Molybdopterin => Adenylated molybdopterin. ATP + Molybdopterin <=> Diphosphate + Adenylated molybdopterin (R09726, EC 2.7.7.75). Catalysed by gephyrin: cin (114874974).
(5) Adenylated molybdopterin => Molybdoenzyme molybdenum cofactor. Adenylated molybdopterin + Molybdate <=> Molybdoenzyme molybdenum cofactor + AMP + H2O (R09735, EC 2.10.1.1). Catalysed by gephyrin: cin.

Further reactions
  7,8-Dihydroneopterin 3'-triphosphate => 7,8-Dihydroneopterin. 7,8-Dihydroneopterin 3'-triphosphate + 3 H2O <=> 7,8-Dihydroneopterin + 3 Orthophosphate (R04620, EC 3.1.3.1). Catalysed by alkaline phosphatase: 114871848, 114872020, 114874190.
  Dihydropteroate => Dihydrofolate. ATP + Dihydropteroate + L-Glutamate <=> ADP + Orthophosphate + Dihydrofolate (R02237, EC 6.3.2.17). Catalysed by folylpolyglutamate synthase: 114874386, Fpgs1 (114877619).
  Dihydrofolate <=> Tetrahydrofolate. Tetrahydrofolate + NAD+ <=> Dihydrofolate + NADH + H+ (R00936, EC 1.5.1.3). Catalysed by dihydrofolate reductase: Dhfr (114880706).
  Dihydrofolate <=> Tetrahydrofolate. Tetrahydrofolate + NADP+ <=> Dihydrofolate + NADPH + H+ (R00939, EC 1.5.1.3). Catalysed by dihydrofolate reductase: Dhfr.
  7,8-Dihydroneopterin 3'-triphosphate => 6-Carboxy-5,6,7,8-tetrahydropterin. 7,8-Dihydroneopterin 3'-triphosphate + H2O <=> 6-Carboxy-5,6,7,8-tetrahydropterin + Acetaldehyde + Triphosphate (R09959, EC 4.1.2.50). Catalysed by 6-pyruvoyltetrahydropterin/6-carboxytetrahydropterin synthase: purple (114873577).
  7,8-Dihydroneopterin 3'-triphosphate => 6-Pyruvoyltetrahydropterin. 7,8-Dihydroneopterin 3'-triphosphate <=> 6-Pyruvoyltetrahydropterin + Triphosphate (R04286, EC 4.2.3.12). Catalysed by 6-pyruvoyltetrahydropterin/6-carboxytetrahydropterin synthase: purple.
  6-Pyruvoyltetrahydropterin => Tetrahydrobiopterin. Tetrahydrobiopterin + 2 NADP+ <=> 6-Pyruvoyltetrahydropterin + 2 NADPH + 2 H+ (R08208, EC 1.1.1.153). Catalysed by sepiapterin reductase: Sptr (114874820).
  Dihydrofolate <=> Folate. Dihydrofolate + NAD+ <=> Folate + NADH + H+ (R02235, EC 1.5.1.3). Catalysed by dihydrofolate reductase: Dhfr.
  Folate => Tetrahydrofolate. Tetrahydrofolate + 2 NAD+ <=> Folate + 2 NADH + 2 H+ (R00937, EC 1.5.1.3). Catalysed by dihydrofolate reductase: Dhfr.
  Tetrahydrofolate <=> THF-L-glutamate. ATP + Tetrahydrofolate + L-Glutamate <=> ADP + Orthophosphate + THF-L-glutamate (R00942, EC 6.3.2.17). Catalysed by folylpolyglutamate synthase: 114874386, Fpgs1.
  Folate => Tetrahydrofolate. Tetrahydrofolate + 2 NADP+ <=> Folate + 2 NADPH + 2 H+ (R00940, EC 1.5.1.3). Catalysed by dihydrofolate reductase: Dhfr.
  Dihydrofolate <=> Folate. Dihydrofolate + NADP+ <=> Folate + NADPH + H+ (R02236, EC 1.5.1.3). Catalysed by dihydrofolate reductase: Dhfr.
  6-Pyruvoyltetrahydropterin => 6-Lactoyl-5,6,7,8-tetrahydropterin. 6-Lactoyl-5,6,7,8-tetrahydropterin + NADP+ <=> 6-Pyruvoyltetrahydropterin + NADPH + H+ (R04285, EC 1.1.1.21). Catalysed by aldehyde reductase: 114883144, 114883145, 114883146.
  6-Lactoyl-5,6,7,8-tetrahydropterin => Tetrahydrobiopterin. Tetrahydrobiopterin + NADP+ <=> 6-Lactoyl-5,6,7,8-tetrahydropterin + NADPH + H+ (R01813, EC 1.1.1.153). Catalysed by sepiapterin reductase: Sptr.
  Tetrahydrobiopterin => 4a-Hydroxytetrahydrobiopterin. L-Phenylalanine + Tetrahydrobiopterin + Oxygen <=> L-Tyrosine + 4a-Hydroxytetrahydrobiopterin (R07211, EC 1.14.16.1). Catalysed by phenylalanine-4-hydroxylase: Hn (114880992).
  4a-Hydroxytetrahydrobiopterin => Dihydrobiopterin. 4a-Hydroxytetrahydrobiopterin <=> Dihydrobiopterin + H2O (R04734, EC 4.2.1.96). Catalysed by 4a-hydroxytetrahydrobiopterin dehydratase: Pcd (114871450).
  Dihydrobiopterin <=> Tetrahydrobiopterin. Dihydrobiopterin + NADH + H+ <=> Tetrahydrobiopterin + NAD+ (R01793, EC 1.5.1.34). Catalysed by dihydropteridine reductase: Dhpr (114879357).
  Tetrahydrobiopterin => 4a-Hydroxytetrahydrobiopterin. L-Tyrosine + Tetrahydrobiopterin + Oxygen <=> 3,4-Dihydroxy-L-phenylalanine + 4a-Hydroxytetrahydrobiopterin (R07212, EC 1.14.16.2). Catalysed by tyrosine 3-monooxygenase: ple (114876902).
  Tetrahydrobiopterin => 4a-Hydroxytetrahydrobiopterin. L-Tryptophan + Tetrahydrobiopterin + Oxygen <=> 5-Hydroxy-L-tryptophan + 4a-Hydroxytetrahydrobiopterin (R07213, EC 1.14.16.4). Catalysed by tryptophan 5-monooxygenase: Trhn (114876888).
  Dihydrobiopterin <=> Tetrahydrobiopterin. Dihydrobiopterin + NADPH + H+ <=> Tetrahydrobiopterin + NADP+ (R01794, EC 1.5.1.34). Catalysed by dihydropteridine reductase: Dhpr.
  7,8-Dihydrobiopterin => Tetrahydrobiopterin. Tetrahydrobiopterin + NADP+ <=> 7,8-Dihydrobiopterin + NADPH + H+ (R11765, EC 1.5.1.3). Catalysed by dihydrofolate reductase: Dhfr.
  Sepiapterin => 7,8-Dihydrobiopterin. 7,8-Dihydrobiopterin + NADP+ <=> Sepiapterin + NADPH + H+ (R02975, EC 1.1.1.153). Catalysed by sepiapterin reductase: Sptr.
  6-Pyruvoyltetrahydropterin => 6-(1'-Hydroxy-2'-oxopropyl)-tetrahydropterin. 6-(1'-Hydroxy-2'-oxopropyl)-tetrahydropterin + NADP+ <=> 6-Pyruvoyltetrahydropterin + NADPH + H+ (R11763, EC 1.1.1.153). Catalysed by sepiapterin reductase: Sptr.
  6-(1'-Hydroxy-2'-oxopropyl)-tetrahydropterin => Tetrahydrobiopterin. Tetrahydrobiopterin + NADP+ <=> 6-(1'-Hydroxy-2'-oxopropyl)-tetrahydropterin + NADPH + H+ (R11764, EC 1.1.1.21). Catalysed by aldehyde reductase: 114883144, 114883145, 114883146.
  Molybdoenzyme molybdenum cofactor => Thio-molybdenum cofactor. Molybdoenzyme molybdenum cofactor + L-Cysteine + Reduced acceptor + H+ <=> Thio-molybdenum cofactor + L-Alanine + H2O + Acceptor (R11583, EC 2.8.1.9). Catalysed by molybdenum cofactor sulfurtransferase: mal (114877673).
  THF-polyglutamate <=> THF-polyglutamate. ATP + THF-polyglutamate(n) + L-Glutamate <=> ADP + Orthophosphate + THF-polyglutamate(n+1) (R04241, EC 6.3.2.17). Catalysed by folylpolyglutamate synthase: 114874386, Fpgs1.
  THF-polyglutamate => Tetrahydrofolate. THF-polyglutamate + (n-1) H2O <=> Tetrahydrofolate + (n-1) L-Glutamate (R04242, EC 3.4.19.9). Catalysed by gamma-glutamyl hydrolase: 114873242.

Modules complete in this genome
  Molybdenum cofactor biosynthesis, GTP => molybdenum cofactor (M00880)
